A KEGG organism pathway
Organism: Mycetohabitans endofungorum B60
Genes are placed on KEGG's reference pathway by orthology. The organism may not use every step.
Only part of this genome's gene assignments is listed here.

## Reactions
  O-Phospho-4-hydroxy-L-threonine => 2-Amino-3-oxo-4-phosphonooxybutyrate. O-Phospho-4-hydroxy-L-threonine + NAD+ <=> 2-Amino-3-oxo-4-phosphonooxybutyrate + NADH + H+ (R05681, EC 1.1.1.262). Catalysed by 4-hydroxythreonine-4-phosphate dehydrogenase: pdxA (IHE33_10265).
  2-Amino-3-oxo-4-phosphonooxybutyrate => 3-Amino-2-oxopropyl phosphate. 2-Amino-3-oxo-4-phosphonooxybutyrate <=> 3-Amino-2-oxopropyl phosphate + CO2 (R07406, EC 1.1.1.262). Catalysed by 4-hydroxythreonine-4-phosphate dehydrogenase: pdxA.

This pathway is Vitamin B6 metabolism - Mycetohabitans endofungorum B60.
KEGG pathway menf00750
Class: Metabolism > Metabolism of cofactors and vitamins
